L-phenylalanine biosynthesis in Halomonas stenophila

Class: Amino-acid biosynthesis. Proteins placed by automatic annotation (unreviewed entries).

Sub-pathway: phenylpyruvate from prephenate
Step 1 of 1: prephenate dehydratase (EC 4.2.1.51); chorismate mutase (EC 5.4.99.5). Genes: FHR97_003094 (A0A7W5HM12)
  prephenate + H(+) = 3-phenylpyruvate + CO2 + H2O [RHEA:21648]
  chorismate = prephenate [RHEA:13897]
